EMBL GEMs Aeromonas eucrenophila CECT 4224: Purine and Pyrimidine Biosynthesis
Organism: Aeromonas eucrenophila CECT 4224
23 reactions and 26 genes.
The model file names no subsystems; reactions are grouped by the subsystem or pathway that their identifiers have in BiGG, VMH, KEGG or MetaCyc, so a group may be only a fragment of its pathway.

1. Aspartate carbamoyltransferase (ASPCT), EC 2.1.3.2
   L-Aspartate + Carbamoyl phosphate => N-Carbamoyl-L-aspartate + H+ + Phosphate  (cytosol)
   Genes: WP_042644514.1 or (WP_042644514.1 and WP_042644516.1)

2. Dihydroorotase (DHORTS), EC 3.5.2.3
   (S)-Dihydroorotate + H2O <=> N-Carbamoyl-L-aspartate + H+  (cytosol)
   Genes: WP_042642337.1 or WP_042642553.1

3. CTP synthase (glutamine) (CTPS2), EC 6.3.4.2
   ATP + L-Glutamine + H2O + UTP => ADP + CTP + L-Glutamate + 2 H+ + Phosphate  (cytosol)
   Genes: WP_042643633.1

4. Dihydoorotic acid dehydrogenase (quinone8) (DHORD2)
   (S)-Dihydroorotate + Ubiquinone-8 => Orotate + Ubiquinol-8  (cytosol)
   Genes: WP_042638276.1

5. Orotate phosphoribosyltransferase (ORPT), EC 2.4.2.10
   Orotidine 5'-phosphate + Diphosphate <=> Orotate + 5-Phospho-alpha-D-ribose 1-diphosphate  (cytosol)
   Genes: WP_042644657.1

6. Glutamine phosphoribosyldiphosphate amidotransferase (GLUPRT), EC 2.4.2.14
   L-Glutamine + H2O + 5-Phospho-alpha-D-ribose 1-diphosphate => L-Glutamate + Diphosphate + 5-Phospho-beta-D-ribosylamine  (cytosol)
   Genes: WP_042638678.1

7. Phosphoribosylglycinamide synthase (PRAGSr), EC 6.3.4.13
   ATP + Glycine + 5-Phospho-beta-D-ribosylamine <=> ADP + N1-(5-Phospho-D-ribosyl)glycinamide + H+ + Phosphate  (cytosol)
   Genes: WP_042643590.1

8. Phosphoribosylglycinamide formyltransferase (GARFT), EC 2.1.2.2
   10-Formyltetrahydrofolate + N1-(5-Phospho-D-ribosyl)glycinamide <=> N2-Formyl-N1-(5-phospho-D-ribosyl)glycinamide + H+ + 5,6,7,8-Tetrahydrofolate  (cytosol)
   Genes: WP_042640880.1

9. Phosphoribosylformylglycinamidine synthase (PRFGS), EC 6.3.5.3
   ATP + N2-Formyl-N1-(5-phospho-D-ribosyl)glycinamide + L-Glutamine + H2O => ADP + 2-(Formamido)-N1-(5-phospho-D-ribosyl)acetamidine + L-Glutamate + H+ + Phosphate  (cytosol)
   Genes: WP_042640731.1

10. Phosphoribosylaminoimidazole synthase (PRAIS), EC 6.3.3.1
   ATP + 2-(Formamido)-N1-(5-phospho-D-ribosyl)acetamidine => ADP + 5-amino-1-(5-phospho-D-ribosyl)imidazole + 2 H+ + Phosphate  (cytosol)
   Genes: WP_033131151.1

11. Phosphoribosylaminoimidazolecarboxamide formyltransferase (AICART), EC 2.1.2.3
   10-Formyltetrahydrofolate + 5-Amino-1-(5-Phospho-D-ribosyl)imidazole-4-carboxamide <=> 5-Formamido-1-(5-phospho-D-ribosyl)imidazole-4-carboxamide + 5,6,7,8-Tetrahydrofolate  (cytosol)
   Genes: WP_042643588.1

12. IMP cyclohydrolase (IMPC), EC 3.5.4.10
   H2O + IMP <=> 5-Formamido-1-(5-phospho-D-ribosyl)imidazole-4-carboxamide  (cytosol)
   Genes: WP_042643588.1

13. GAR transformylase-T (GART), EC 2.1.2.-
   ATP + Formate + N1-(5-Phospho-D-ribosyl)glycinamide => ADP + N2-Formyl-N1-(5-phospho-D-ribosyl)glycinamide + H+ + Phosphate  (cytosol)
   Genes: WP_042638486.1

14. Dihydroorotic acid (menaquinone-8) (DHORD5)
   (S)-Dihydroorotate + Menaquinone 8 => Menaquinol 8 + Orotate  (cytosol)
   Genes: WP_042638276.1

15. Orotidine-5'-phosphate decarboxylase (OMPDC), EC 4.1.1.23
   H+ + Orotidine 5'-phosphate => CO2 + UMP  (cytosol)
   Genes: WP_042640805.1

16. Phosphoribosylaminoimidazolesuccinocarboxamide synthase (PRASCSi), EC 6.3.2.6
   5-amino-1-(5-phospho-D-ribosyl)imidazole-4-carboxylate + L-Aspartate + ATP => (S)-2-[5-Amino-1-(5-phospho-D-ribosyl)imidazole-4-carboxamido]succinate + ADP + H+ + Phosphate  (cytosol)
   Genes: WP_042638895.1 or WP_042644764.1

17. Adenylosuccinate lyase (ADSL2r), EC 4.3.2.2
   (S)-2-[5-Amino-1-(5-phospho-D-ribosyl)imidazole-4-carboxamido]succinate <=> 5-Amino-1-(5-Phospho-D-ribosyl)imidazole-4-carboxamide + Fumarate  (cytosol)
   Genes: WP_042639916.1

18. Adenylsuccinate lyase (ADSL1r), EC 4.3.2.2
   N6-(1,2-Dicarboxyethyl)-AMP <=> AMP + Fumarate  (cytosol)
   Genes: WP_042639916.1

19. Adenylosuccinate synthase (ADSS), EC 6.3.4.4
   L-Aspartate + GTP + IMP => N6-(1,2-Dicarboxyethyl)-AMP + GDP + 2 H+ + Phosphate  (cytosol)
   Genes: WP_042642307.1

20. GMP reductase (GMPR), EC 1.7.1.7
   GMP + 2 H+ + NADPH => IMP + NADP+ + Ammonium  (cytosol)
   Genes: WP_042644008.1

21. IMP dehydrogenase (IMPD), EC 1.1.1.205
   H2O + IMP + NAD+ => H+ + NADH + Xanthosine 5'-phosphate  (cytosol)
   Genes: WP_033131378.1 or WP_042637984.1 or WP_042638377.1 or WP_042638631.1

22. GMP synthase (GMPS), EC 6.3.5.2
   ATP + Ammonium + Xanthosine 5'-phosphate => AMP + GMP + 2 H+ + Diphosphate  (cytosol)
   Genes: WP_042639285.1

23. GMP synthase (GMPS2), EC 6.3.5.2
   ATP + L-Glutamine + H2O + Xanthosine 5'-phosphate => AMP + L-Glutamate + GMP + 2 H+ + Diphosphate  (cytosol)
   Genes: WP_042638630.1 or WP_042639285.1